A KEGG organism pathway
Organism: Labilibaculum antarcticum (Prokaryotes > Bacteria > Bacteroidota > Labilibaculum)
Derived from the reference map by orthology, which does not show that the pathway is active here.

Reaction sequence 1:
Step 1: D-Glucose 1-phosphate => dTDP-glucose. dTTP + D-Glucose 1-phosphate <=> Diphosphate + dTDP-glucose (R02328, EC 2.7.7.24). Catalysed by glucose-1-phosphate thymidylyltransferase: ALGA_0231, ALGA_1790, ALGA_3055.
Step 2: dTDP-glucose => dTDP-4-oxo-6-deoxy-D-glucose. dTDP-glucose <=> dTDP-4-oxo-6-deoxy-D-glucose + H2O (R06513, EC 4.2.1.46). Catalysed by dTDP-glucose 4,6-dehydratase: ALGA_0227, ALGA_1942.
Step 3: dTDP-4-oxo-6-deoxy-D-glucose <=> dTDP-4-dehydro-beta-L-rhamnose (R06514, EC 5.1.3.13). Catalysed by dTDP-4-dehydrorhamnose 3,5-epimerase: ALGA_0229, ALGA_3054.
Step 4: dTDP-4-dehydro-beta-L-rhamnose => dTDP-L-rhamnose. dTDP-L-rhamnose + NADP+ <=> dTDP-4-dehydro-beta-L-rhamnose + NADPH + H+ (R02777, EC 1.1.1.133). Catalysed by dTDP-4-dehydrorhamnose reductase: ALGA_0228, ALGA_0244, ALGA_3053.

The pathway described above: Polyketide sugar unit biosynthesis - Labilibaculum antarcticum
KEGG pathway mbas00523
Class: Metabolism > Metabolism of terpenoids and polyketides

Modules complete in this genome:
  dTDP-L-Rha biosynthesis, Glc-1P => dTDP-L-Rha (M00793)
